Pathway: Sulfur relay system - Mycolicibacterium fallax
KEGG pathway mfx04122
Organism: Mycolicibacterium fallax (Prokaryotes > Bacteria > Actinomycetota > Mycolicibacterium)
Genes are placed on KEGG's reference pathway by orthology. The organism may not use every step.
Class: Genetic Information Processing > Folding, sorting and degradation

Interactions and regulation (reference wiring, genes placed by orthology):
MFAL_15830 [iscS] activates sseA/MFAL_27720 [TST].
MFAL_04440 [moaD] binds MFAL_18630 [moeZR].
MFAL_04440 [moaD] activates moaE2.
MFAL_15830 [iscS] activates MFAL_18630 [moeZR].

Genes:
MFAL_15830: cysteine desulfurase [K04487; EC 2.8.1.7]
sseA (MFAL_19340): putative thiosulfate sulfurtransferase SseA [K01011; EC 2.8.1.1, 2.8.1.2]
MFAL_27720: sulfurtransferase [K01011; EC 2.8.1.1, 2.8.1.2]
mnmA (MFAL_15820): tRNA-specific 2-thiouridylase MnmA [K00566; EC 2.8.1.13]
moaE2 (MFAL_04450): molybdopterin synthase catalytic subunit 2 [K03635; EC 2.8.1.12]
moaA (MFAL_04310): GTP 3',8-cyclase [K03639; EC 4.1.99.22]
MFAL_04440: hypothetical protein [K03636]
MFAL_18630: adenylyltransferase/sulfurtransferase MoeZ [K21147; EC 2.7.7.80, 2.7.7.-, 2.8.1.11, 2.8.1.-]
moaC (MFAL_04420): cyclic pyranopterin monophosphate synthase accessory protein [K03637; EC 4.6.1.17]
thiS (MFAL_23170): thiamine biosynthesis protein ThiS [K03154]
